# Redox homeostasis > ascorbate-based redox regulation > ascorbate metabolism > L-galactose biosynthesis pathway > phosphomannose isomerase (PMI)

Organism: Brassica oleracea
Source: MapMan bin assignment (PLAZA 5.0)

Genes assigned to this bin (3):
- BolC1t05894H
- BolC2t08394H
- BolC5t35076H

Identifier: 10.5.6.1.1
Parent bin: Redox homeostasis > ascorbate-based redox regulation > ascorbate metabolism > L-galactose biosynthesis pathway
